# Carbon fixation pathways in prokaryotes - Jejuibacter calystegiae
KEGG pathway izh00720
Organism: Jejuibacter calystegiae (Prokaryotes > Bacteria > Enterobacteria > Jejuibacter)
The steps and any description are KEGG's general ones. This genome's genes are matched to them by orthology.
Class: Metabolism > Energy metabolism

[Phosphate acetyltransferase-acetate kinase pathway, acetyl-CoA => acetate (module M00579, complete in this genome)]
Step 1: Acetyl-CoA <=> Acetyl phosphate. Acetyl-CoA + Orthophosphate <=> CoA + Acetyl phosphate (R00230, EC 2.3.1.8). Catalysed by phosphate acetyltransferase: FEM41_22390; putative phosphotransacetylase: pduL (FEM41_20695).
Step 2: Acetyl phosphate <=> Acetate. ATP + Acetate <=> ADP + Acetyl phosphate (R00315, EC 2.7.2.1). Catalysed by acetate kinase: FEM41_22385.

[Reductive citrate cycle (Arnon-Buchanan cycle) (module M00173, partly present)]
Step 1: Acetyl-CoA => Pyruvate. 2 Reduced ferredoxin + Acetyl-CoA + CO2 + 2 H+ <=> 2 Oxidized ferredoxin + Pyruvate + CoA (R01196, EC 1.2.7.1). Catalysed by pyruvate-ferredoxin/flavodoxin oxidoreductase: nifJ (FEM41_14980), nifJ (FEM41_18630). Alternatively: Pyruvate + CoA + Oxidized flavodoxin <=> Acetyl-CoA + CO2 + Reduced flavodoxin (R10866, EC 1.2.8.1). Catalysed by pyruvate-ferredoxin/flavodoxin oxidoreductase: nifJ.
Step 2: Pyruvate => Phosphoenolpyruvate. ATP + Pyruvate + H2O <=> AMP + Phosphoenolpyruvate + Orthophosphate (R00199, EC 2.7.9.2). Catalysed by pyruvate, water dikinase: ppsA (FEM41_16225).
Step 3: Phosphoenolpyruvate => Oxaloacetate. Orthophosphate + Oxaloacetate <=> H2O + Phosphoenolpyruvate + CO2 (R00345, EC 4.1.1.31). Catalysed by phosphoenolpyruvate carboxylase: FEM41_06390.
Step 4: Oxaloacetate => (S)-Malate. (S)-Malate + NAD+ <=> Oxaloacetate + NADH + H+ (R00342, EC 1.1.1.37). Catalysed by malate dehydrogenase: mdh (FEM41_02990).
Step 5: (S)-Malate <=> Fumarate. (S)-Malate <=> Fumarate + H2O (R01082, EC 4.2.1.2). Catalysed by fumarate hydratase, class I: FEM41_08615, FEM41_16650; fumarate hydratase, class II: fumC (FEM41_16655).
Step 6: Fumarate <=> Succinate. Quinone + Succinate <=> Hydroquinone + Fumarate (R02164, EC 1.3.5.1). Catalysed by succinate dehydrogenase flavoprotein subunit: sdhA (FEM41_13420); succinate dehydrogenase iron-sulfur subunit: FEM41_13425; succinate dehydrogenase cytochrome b subunit: sdhC (FEM41_13410); succinate dehydrogenase membrane anchor subunit: sdhD (FEM41_13415); succinate dehydrogenase flavoprotein subunit: frdA (FEM41_07785); succinate dehydrogenase iron-sulfur subunit: FEM41_07780; succinate dehydrogenase subunit C: frdC (FEM41_07775); succinate dehydrogenase subunit D: frdD (FEM41_07770). Alternatively: Succinate + NAD+ <=> Fumarate + NADH + H+ (R00402, EC 1.3.1.6). Catalysed by fumarate reductase (NADH): FEM41_08625.
Step 7: Succinate => Succinyl-CoA. ATP + Succinate + CoA <=> ADP + Orthophosphate + Succinyl-CoA (R00405, EC 6.2.1.5). Catalysed by succinyl-CoA synthetase alpha subunit: sucD (FEM41_13445); succinyl-CoA synthetase beta subunit: sucC (FEM41_13440).
Step 8: Succinyl-CoA => 2-Oxoglutarate. Reaction R01197. No gene is listed for this step.
Step 9: 2-Oxoglutarate => Isocitrate. Isocitrate + NADP+ <=> 2-Oxoglutarate + CO2 + NADPH + H+ (R00267, EC 1.1.1.42). Catalysed by isocitrate dehydrogenase: FEM41_15735.
Step 10: Isocitrate => cis-Aconitate. Isocitrate <=> cis-Aconitate + H2O (R01900, EC 4.2.1.3). Catalysed by aconitate hydratase 2 / 2-methylisocitrate dehydratase: acnB (FEM41_09660); aconitate hydratase A / 2-methylisocitrate dehydratase: acnA (FEM41_18920).
Step 11: cis-Aconitate => Citrate. Citrate <=> cis-Aconitate + H2O (R01325, EC 4.2.1.3). Catalysed by aconitate hydratase 2 / 2-methylisocitrate dehydratase: acnB; aconitate hydratase A / 2-methylisocitrate dehydratase: acnA.
Step 12: Citrate => (3S)-Citryl-CoA. Reaction R01322. No gene is listed for this step.
Step 13: (3S)-Citryl-CoA => Oxaloacetate + Acetyl-CoA. Reaction R00354. No gene is listed for this step.

[Further reactions]
* Acetyl-CoA => Malonyl-CoA. ATP + Acetyl-CoA + HCO3- <=> ADP + Orthophosphate + Malonyl-CoA (R00742, EC 6.4.1.2). Catalysed by acetyl-CoA carboxylase, biotin carboxylase subunit: accC (FEM41_03100); acetyl-CoA carboxylase carboxyl transferase subunit alpha: accA (FEM41_10080); acetyl-CoA carboxylase carboxyl transferase subunit beta: accD (FEM41_22530); acetyl-CoA carboxylase biotin carboxyl carrier protein: accB (FEM41_03095).
* Acetoacetyl-CoA => Acetyl-CoA. 2 Acetyl-CoA <=> CoA + Acetoacetyl-CoA (R00238, EC 2.3.1.9). Catalysed by acetyl-CoA C-acetyltransferase: FEM41_00595, FEM41_05190, FEM41_05295.
* CO2 => Formate. CO2 + Hydrogen <=> Formate (R12754, EC 1.17.98.5). Catalysed by formate dehydrogenase (hydrogenase) / hydrogen-dependent carbon dioxide reductase: FEM41_07410, FEM41_12400, FEM41_12415.
* Formate + Tetrahydrofolate => 10-Formyltetrahydrofolate. Tetrahydrofolate + Formate + ATP <=> ADP + Orthophosphate + 10-Formyltetrahydrofolate (R00943, EC 6.3.4.3). Catalysed by formate--tetrahydrofolate ligase: FEM41_05715, FEM41_15015.
* 10-Formyltetrahydrofolate => 5,10-Methenyltetrahydrofolate. 5,10-Methenyltetrahydrofolate + H2O <=> 10-Formyltetrahydrofolate + H+ (R01655, EC 3.5.4.9). Catalysed by methylenetetrahydrofolate dehydrogenase (NADP+) / methenyltetrahydrofolate cyclohydrolase: folD (FEM41_11640), folD (FEM41_15020).
* 5,10-Methenyltetrahydrofolate => 5,10-Methylenetetrahydrofolate. 5,10-Methylenetetrahydrofolate + NADP+ <=> 5,10-Methenyltetrahydrofolate + NADPH (R01220, EC 1.5.1.5). Catalysed by methylenetetrahydrofolate dehydrogenase (NADP+) / methenyltetrahydrofolate cyclohydrolase: folD.
* 5,10-Methylenetetrahydrofolate => 5-Methyltetrahydrofolate. 5-Methyltetrahydrofolate + NAD+ <=> 5,10-Methylenetetrahydrofolate + NADH + H+ (R07168, EC 1.5.1.54). Catalysed by methylenetetrahydrofolate reductase (NADH): metF (FEM41_06365).
* Acetate => Acetyl-CoA. ATP + Acetate + CoA <=> AMP + Diphosphate + Acetyl-CoA (R00235, EC 6.2.1.1). Catalysed by acetyl-CoA synthetase: acs (FEM41_07400).

[Modules complete in this genome]
* Phosphate acetyltransferase-acetate kinase pathway, acetyl-CoA => acetate (M00579)
